One subsystem of Bipolaris_sorokiniana_COBRApy_compatible (JorgeAEP/JorgeEspejel_MasterThesis), a genome-scale metabolic model of Bipolaris sorokiniana: 16 reactions and 24 genes.

1. R10661
   2 ATP + L-Tryptophan + L-Proline ⇌ 2 Diphosphate + 2 AMP + Brevianamide F  (system)
   Genes: COCSADRAFT_358216 or COCSADRAFT_354229 or COCSADRAFT_121744 or COCSADRAFT_185890 or COCSADRAFT_54465 or XP_007706085.1 or XP_007699011.1 or XP_007695959.1
   Note: Included by getKEGGModelForOrganism (using HMMs)

2. dimethylallyl-diphosphate:brevianamide-F dimethylallyl-C-2-transferase, EC 2.5.1.106
   Dimethylallyl diphosphate + Brevianamide F ⇌ Diphosphate + Tryprostatin B  (system)
   Genes: COCSADRAFT_185949
   Note: Included by getKEGGModelForOrganism (using HMMs)

3. tryprostatin B,[reduced NADPH---hemoprotein reductase]:oxygen oxidoreductase (6-hydroxytryprostatin B-forming), EC 1.14.14.118
   Oxygen + [Reduced NADPH---hemoprotein reductase] + Tryprostatin B ⇌ H2O + [Oxidized NADPH---hemoprotein reductase] + 6-Hydroxytryprostatin B  (system)
   Genes: COCSADRAFT_135263 or COCSADRAFT_204425 or COCSADRAFT_119363
   Note: Included by getKEGGModelForOrganism (using HMMs)

4. fumitremorgin C,[reduced NADPH---hemoprotein reductase]:oxygen oxidoreductase (12alpha,13alpha-dihydroxyfumitremorgin C-forming), EC 1.14.14.119
   2 Oxygen + 2 [Reduced NADPH---hemoprotein reductase] + Fumitremorgin C ⇌ 2 H2O + 2 [Oxidized NADPH---hemoprotein reductase] + 12alpha,13alpha-Dihydroxyfumitremorgin C  (system)
   Genes: COCSADRAFT_197868
   Note: Included by getKEGGModelForOrganism (using HMMs)

5. tryprostatin A,[reduced NADPH---hemoprotein reductase]:oxygen oxidoreductase, EC 1.14.19.71
   Oxygen + [Reduced NADPH---hemoprotein reductase] + Tryprostatin A ⇌ 2 H2O + [Oxidized NADPH---hemoprotein reductase] + Fumitremorgin C  (system)
   Genes: COCSADRAFT_81362 or COCSADRAFT_241315 or COCSADRAFT_170769 or COCSADRAFT_38535 or COCSADRAFT_349154 or COCSADRAFT_76274
   Note: Included by getKEGGModelForOrganism (using HMMs)

6. R12441, EC 1.14.14.-
   2 Oxygen + 2 [Reduced NADPH---hemoprotein reductase] + Roquefortine C ⇌ 3 H2O + 2 [Oxidized NADPH---hemoprotein reductase] + Glandicoline A  (system)
   Genes: COCSADRAFT_194366
   Note: Included by getKEGGModelForOrganism (using HMMs)

7. R12442, EC 1.14.14.-
   Oxygen + [Reduced NADPH---hemoprotein reductase] + Glandicoline A ⇌ H2O + [Oxidized NADPH---hemoprotein reductase] + Glandicoline B  (system)
   Genes: COCSADRAFT_197868
   Note: Included by getKEGGModelForOrganism (using HMMs)

8. R12444, EC 1.14.14.-
   Oxygen + [Reduced NADPH---hemoprotein reductase] + Roquefortine C ⇌ H2O + [Oxidized NADPH---hemoprotein reductase] + N1-Hydroxy-roquefortine C  (system)
   Genes: COCSADRAFT_194366
   Note: Included by getKEGGModelForOrganism (using HMMs)

9. R12445, EC 1.14.14.-
   Oxygen + [Reduced NADPH---hemoprotein reductase] + N1-Hydroxy-roquefortine C ⇌ 2 H2O + [Oxidized NADPH---hemoprotein reductase] + Roquefortine L  (system)
   Genes: COCSADRAFT_194366
   Note: Included by getKEGGModelForOrganism (using HMMs)

10. R12446, EC 1.14.14.-
   Oxygen + [Reduced NADPH---hemoprotein reductase] + Roquefortine L ⇌ H2O + [Oxidized NADPH---hemoprotein reductase] + Glandicoline B  (system)
   Genes: COCSADRAFT_197868
   Note: Included by getKEGGModelForOrganism (using HMMs)

11. R12448, EC 1.14.14.-
   Oxygen + [Reduced NADPH---hemoprotein reductase] + Roquefortine F ⇌ H2O + [Oxidized NADPH---hemoprotein reductase] + Neoxaline  (system)
   Genes: COCSADRAFT_197868
   Note: Included by getKEGGModelForOrganism (using HMMs)

12. dimethylallyl-diphosphate:12alpha,13alpha-dihydroxyfumitremorgin C dimethylallyl-N-1-transferase, EC 2.5.1.110
   Dimethylallyl diphosphate + 12alpha,13alpha-Dihydroxyfumitremorgin C ⇌ Diphosphate + Fumitremorgin B  (system)
   Genes: COCSADRAFT_185949
   Note: Included by getKEGGModelForOrganism (using HMMs)

13. fumitremorgin B,2-oxoglutarate:oxygen oxidoreductase (verruculogen-forming), EC 1.14.11.38
   2 Oxygen + 2-Oxoglutarate + Reduced acceptor + Fumitremorgin B ⇌ H2O + CO2 + Acceptor + Succinate + Verruculogen  (system)
   Genes: COCSADRAFT_40418
   Note: Included by getKEGGModelForOrganism (using HMMs)

14. S-adenosyl-L-methionine:6-hydroxytryprostatin B O-methyltransferase, EC 2.1.1.293
   S-Adenosyl-L-methionine + 6-Hydroxytryprostatin B ⇌ S-Adenosyl-L-homocysteine + Tryprostatin A  (system)
   Genes: COCSADRAFT_79079 or COCSADRAFT_37418
   Note: Included by getKEGGModelForOrganism (using HMMs)

15. R12438, EC 1.-.-.-
   Histidyltryptophyldiketopiperazine ⇌ Dehydrohistidyltryptophyldiketopiperazine  (system)
   Genes: COCSADRAFT_176614
   Note: Included by getKEGGModelForOrganism (using HMMs)

16. R12440, EC 1.-.-.-
   Roquefortine D ⇌ Roquefortine C  (system)
   Genes: COCSADRAFT_176614
   Note: Included by getKEGGModelForOrganism (using HMMs)

Genes: COCSADRAFT_135263, COCSADRAFT_204425, COCSADRAFT_119363, COCSADRAFT_185949, COCSADRAFT_197868, COCSADRAFT_81362, COCSADRAFT_241315, COCSADRAFT_170769, COCSADRAFT_38535, COCSADRAFT_349154, COCSADRAFT_76274, COCSADRAFT_40418, COCSADRAFT_79079, COCSADRAFT_37418, COCSADRAFT_358216, COCSADRAFT_354229, COCSADRAFT_121744, COCSADRAFT_185890, COCSADRAFT_54465, XP_007706085.1, XP_007699011.1, XP_007695959.1, COCSADRAFT_176614, COCSADRAFT_194366

Subsystem: Staurosporine biosynthesis